Protein homeostasis > ubiquitin-proteasome system > N-degron pathways > Ac/N-degron pathway > Doa10 E3 ubiquitin ligase complex > E2 ubiquitin-conjugating component Ubc32
Tarenaya hassleriana, MapMan bin assignment (PLAZA 5.0)

Identifier: 19.2.1.1.1.2
Parent bin: Protein homeostasis > ubiquitin-proteasome system > N-degron pathways > Ac/N-degron pathway > Doa10 E3 ubiquitin ligase complex

Genes assigned to this bin (2):
- THA.LOC104818887
- THA.LOC104820301
